Organism: Populus trichocarpa
Source: MapMan bin assignment (PLAZA 5.0)

Genes assigned to this bin (2):
- LOC18097290 (ubiquinol oxidase 4, chloroplastic/chromoplastic)
- LOC7485412 (ubiquinol oxidase 4, chloroplastic/chromoplastic)

MapMan bin: Photosynthesis > photophosphorylation > chlororespiration > non-heme diiron quinol oxidase (PTOX)
Identifier: 1.1.8.2
Parent bin: Photosynthesis > photophosphorylation > chlororespiration
